DTDP-L-rhamnose biosynthesis in Qipengyuania aquimaris

Class: Carbohydrate biosynthesis. Proteins placed by automatic annotation (unreviewed entries).

Member: dTDP-4-dehydrorhamnose 3,5-epimerase (EC 5.1.3.13). Genes: rfbC (GRI34_01685, A0A6I4TJ33)
  dTDP-4-dehydro-6-deoxy-alpha-D-glucose = dTDP-4-dehydro-beta-L-rhamnose [RHEA:16969]
